A KEGG organism pathway
Organism: Kangiella koreensis (Prokaryotes > Bacteria > other Gammaproteobacteria > Kangiella)
The steps and any description are KEGG's general ones. This genome's genes are matched to them by orthology.

## Reaction sequence 1
1) Phosphatidate => CDP-diacylglycerol. CTP + Phosphatidate <=> Diphosphate + CDP-diacylglycerol (R01799, EC 2.7.7.41). Catalysed by phosphatidate cytidylyltransferase: Kkor_1907, Kkor_1962.
2) CDP-diacylglycerol => Phosphatidylserine. CDP-diacylglycerol + L-Serine <=> CMP + Phosphatidylserine (R01800, EC 2.7.8.8). Catalysed by CDP-diacylglycerol---serine O-phosphatidyltransferase: Kkor_1092.
3) Phosphatidylserine => Phosphatidylethanolamine. Phosphatidylserine <=> Phosphatidylethanolamine + CO2 (R02055, EC 4.1.1.65). Catalysed by phosphatidylserine decarboxylase: Kkor_0509.

## Further reactions
* Choline phosphate => CDP-choline. CTP + Choline phosphate <=> Diphosphate + CDP-choline (R01890, EC 2.7.7.15). Catalysed by choline-phosphate cytidylyltransferase: Kkor_2550.
* 1,2-Diacyl-sn-glycerol => Phosphatidate. ATP + 1,2-Diacyl-sn-glycerol <=> ADP + Phosphatidate (R02240, EC 2.7.1.107). Catalysed by diacylglycerol kinase (ATP): Kkor_2126.
* Phosphatidylcholine => 1-Acyl-sn-glycero-3-phosphocholine. Phosphatidylcholine + H2O <=> 1-Acyl-sn-glycero-3-phosphocholine + Fatty acid (R01315, EC 3.1.1.4). Catalysed by phospholipase A1/A2: Kkor_0588.
* Phosphatidylcholine => 2-Acyl-sn-glycero-3-phosphocholine. Phosphatidylcholine + H2O <=> 2-Acyl-sn-glycero-3-phosphocholine + Fatty acid (R01316, EC 3.1.1.32). Catalysed by phospholipase A1/A2: Kkor_0588.
* sn-Glycero-3-phosphocholine => sn-Glycerol 3-phosphate + Choline. sn-Glycero-3-phosphocholine + H2O <=> Choline + sn-Glycerol 3-phosphate (R01030, EC 3.1.4.46). Catalysed by glycerophosphoryl diester phosphodiesterase: Kkor_1742.
* sn-Glycerol 3-phosphate <=> Glycerone phosphate. sn-Glycerol 3-phosphate + NAD+ <=> Glycerone phosphate + NADH + H+ (R00842, EC 1.1.1.94). Catalysed by glycerol-3-phosphate dehydrogenase (NAD(P)+): Kkor_2293.
* 1-Acyl-sn-glycerol 3-phosphate => Phosphatidate. Phosphatidate + CoA <=> 1-Acyl-sn-glycerol 3-phosphate + Acyl-CoA (R02241, EC 2.3.1.51). Catalysed by 1-acyl-sn-glycerol-3-phosphate acyltransferase: Kkor_0954, Kkor_1084.
* sn-Glycerol 3-phosphate <=> Glycerone phosphate. sn-Glycerol 3-phosphate + NADP+ <=> Glycerone phosphate + NADPH + H+ (R00844, EC 1.1.1.94). Catalysed by glycerol-3-phosphate dehydrogenase (NAD(P)+): Kkor_2293.
* sn-Glycerol 3-phosphate => 1-Acyl-sn-glycerol 3-phosphate. sn-Glycerol 3-phosphate + Acyl-CoA <=> 1-Acyl-sn-glycerol 3-phosphate + CoA (R00851, EC 2.3.1.15). Catalysed by glycerol-3-phosphate O-acyltransferase: Kkor_0145.
* sn-Glycerol 3-phosphate => 1-Acyl-sn-glycerol 3-phosphate. Acyl phosphate + sn-Glycerol 3-phosphate <=> 1-Acyl-sn-glycerol 3-phosphate + Orthophosphate (R12241, EC 2.3.1.275). Catalysed by acyl phosphate:glycerol-3-phosphate acyltransferase: Kkor_2167.
* Phosphatidylserine => 2-Acyl-sn-glycero-3-phosphoserine. Phosphatidylserine + H2O <=> 2-Acyl-sn-glycero-3-phosphoserine + Fatty acid (R04034, EC 3.1.1.32). Catalysed by phospholipase A1/A2: Kkor_0588.
* Phosphatidylethanolamine => 1-Acyl-sn-glycero-3-phosphoethanolamine. Phosphatidylethanolamine + H2O <=> 1-Acyl-sn-glycero-3-phosphoethanolamine + Fatty acid (R02053, EC 3.1.1.4). Catalysed by phospholipase A1/A2: Kkor_0588.
* sn-Glycero-3-phosphoethanolamine => Ethanolamine + sn-Glycerol 3-phosphate. sn-Glycero-3-phosphoethanolamine + H2O <=> Ethanolamine + sn-Glycerol 3-phosphate (R01470, EC 3.1.4.46). Catalysed by glycerophosphoryl diester phosphodiesterase: Kkor_1742.
* Phosphatidylethanolamine => 2-Acyl-sn-glycero-3-phosphoethanolamine. Phosphatidylethanolamine + H2O <=> 2-Acyl-sn-glycero-3-phosphoethanolamine + Fatty acid (R02054, EC 3.1.1.32). Catalysed by phospholipase A1/A2: Kkor_0588.
* CDP-diacylglycerol => Phosphatidylglycerophosphate. CDP-diacylglycerol + sn-Glycerol 3-phosphate <=> CMP + Phosphatidylglycerophosphate (R01801, EC 2.7.8.5). Catalysed by CDP-diacylglycerol---glycerol-3-phosphate 3-phosphatidyltransferase: Kkor_0947.
* Phosphatidylglycerophosphate => Phosphatidylglycerol. Phosphatidylglycerophosphate + H2O <=> Phosphatidylglycerol + Orthophosphate (R02029, EC 3.1.3.27). Catalysed by phosphatidylglycerophosphatase A: Kkor_0477.
* CDP-diacylglycerol + Phosphatidylglycerol => Cardiolipin. Phosphatidylglycerol + CDP-diacylglycerol <=> Cardiolipin + CMP (R02030, EC 2.7.8.41). Catalysed by cardiolipin synthase (CMP-forming): Kkor_1682.
* Phosphatidylglycerol => Cardiolipin. 2 Phosphatidylglycerol <=> Cardiolipin + Glycerol (R07390, EC 2.7.8.-). Catalysed by cardiolipin synthase A/B: Kkor_1317.

The pathway described above: Glycerophospholipid metabolism - Kangiella koreensis
KEGG pathway kko00564
Class: Metabolism > Lipid metabolism

## Modules complete in this genome
* Phosphatidylethanolamine (PE) biosynthesis, PA => PS => PE (M00093)
